# maker-scaffold6775-snap-gene-0.49 targets (part 2 of 6)

Organism: Eragrostis tef
Source: PlantRegMap
Method: promoter scan with the factor's binding motif, no further support

Genes with the motif in their promoter, continued:
maker-scaffold11766-augustus-gene-0.14, maker-scaffold11768-snap-gene-0.9, maker-scaffold11778-augustus-gene-0.19, maker-scaffold11778-snap-gene-0.22, maker-scaffold118-augustus-gene-0.25, maker-scaffold118-augustus-gene-1.51, maker-scaffold118-snap-gene-0.26, maker-scaffold118-snap-gene-1.64, maker-scaffold1180-augustus-gene-0.43, maker-scaffold1180-snap-gene-1.15, maker-scaffold11803-snap-gene-0.22, maker-scaffold1181-augustus-gene-0.19, maker-scaffold1182-augustus-gene-0.27, maker-scaffold11820-augustus-gene-0.2, maker-scaffold11828-augustus-gene-0.26, maker-scaffold11835-augustus-gene-0.33, maker-scaffold11836-augustus-gene-0.38, maker-scaffold1184-snap-gene-0.26, maker-scaffold11892-augustus-gene-0.10, maker-scaffold119-augustus-gene-2.35, maker-scaffold119-augustus-gene-3.34, maker-scaffold11922-augustus-gene-0.25, maker-scaffold11922-augustus-gene-0.28, maker-scaffold11922-snap-gene-0.33, maker-scaffold11926-augustus-gene-0.28,
maker-scaffold11940-augustus-gene-0.15, maker-scaffold1197-augustus-gene-1.44, maker-scaffold1197-snap-gene-1.52, maker-scaffold1197-snap-gene-2.35, maker-scaffold11985-snap-gene-0.17, maker-scaffold11989-augustus-gene-0.28, maker-scaffold11989-augustus-gene-0.30, maker-scaffold1199-snap-gene-0.13, maker-scaffold12004-augustus-gene-0.8, maker-scaffold1201-augustus-gene-1.27, maker-scaffold1201-augustus-gene-1.28, maker-scaffold1201-snap-gene-2.44, maker-scaffold12020-augustus-gene-0.5, maker-scaffold12045-augustus-gene-0.13, maker-scaffold12045-snap-gene-0.17, maker-scaffold12047-snap-gene-1.14, maker-scaffold12053-augustus-gene-0.21, maker-scaffold12077-augustus-gene-0.56, maker-scaffold12077-augustus-gene-0.58, maker-scaffold1208-augustus-gene-0.35, maker-scaffold1208-snap-gene-0.40, maker-scaffold1210-snap-gene-0.34, maker-scaffold12108-snap-gene-0.4, maker-scaffold12134-snap-gene-0.18, maker-scaffold1214-augustus-gene-1.19,
maker-scaffold1214-augustus-gene-1.20, maker-scaffold1214-snap-gene-0.41, maker-scaffold1215-augustus-gene-0.41, maker-scaffold12179-snap-gene-0.18, maker-scaffold1219-augustus-gene-0.32, maker-scaffold1219-augustus-gene-1.46, maker-scaffold1219-augustus-gene-1.54, maker-scaffold12196-snap-gene-0.34, maker-scaffold1224-snap-gene-0.27, maker-scaffold12240-snap-gene-0.16, maker-scaffold12240-snap-gene-0.17, maker-scaffold1225-augustus-gene-0.23, maker-scaffold1226-snap-gene-0.25, maker-scaffold12260-snap-gene-0.5, maker-scaffold1229-snap-gene-0.33, maker-scaffold1229-snap-gene-0.36, maker-scaffold1232-snap-gene-0.30, maker-scaffold12329-snap-gene-0.30, maker-scaffold1235-snap-gene-1.16, maker-scaffold12369-augustus-gene-0.25, maker-scaffold12370-augustus-gene-0.21, maker-scaffold12373-snap-gene-0.15, maker-scaffold1238-augustus-gene-0.27, maker-scaffold12409-snap-gene-0.24, maker-scaffold12414-augustus-gene-0.4,
maker-scaffold1244-augustus-gene-0.10, maker-scaffold1244-augustus-gene-0.11, maker-scaffold1245-augustus-gene-0.27, maker-scaffold1246-augustus-gene-0.33, maker-scaffold12490-augustus-gene-0.32, maker-scaffold12491-snap-gene-0.14, maker-scaffold1253-snap-gene-1.27, maker-scaffold1256-augustus-gene-0.28, maker-scaffold12566-augustus-gene-0.19, maker-scaffold12592-augustus-gene-0.15, maker-scaffold126-augustus-gene-0.27, maker-scaffold126-snap-gene-1.29, maker-scaffold12608-augustus-gene-0.23, maker-scaffold1261-snap-gene-0.35, maker-scaffold1261-snap-gene-0.36, maker-scaffold12628-snap-gene-0.21, maker-scaffold1265-augustus-gene-1.46, maker-scaffold1266-augustus-gene-0.20, maker-scaffold127-augustus-gene-0.19, maker-scaffold127-snap-gene-0.21, maker-scaffold12706-augustus-gene-0.37, maker-scaffold12706-snap-gene-0.51, maker-scaffold12706-snap-gene-0.58, maker-scaffold1271-snap-gene-1.16, maker-scaffold1272-augustus-gene-1.35,
maker-scaffold1272-augustus-gene-1.37, maker-scaffold1272-augustus-gene-1.42, maker-scaffold1274-augustus-gene-0.35, maker-scaffold1275-snap-gene-1.40, maker-scaffold1279-augustus-gene-0.19, maker-scaffold1279-snap-gene-1.45, maker-scaffold1279-snap-gene-1.48, maker-scaffold128-snap-gene-0.43, maker-scaffold1280-augustus-gene-1.39, maker-scaffold1280-snap-gene-1.40, maker-scaffold12800-snap-gene-0.9, maker-scaffold1281-augustus-gene-1.41, maker-scaffold1281-snap-gene-0.39, maker-scaffold1281-snap-gene-1.60, maker-scaffold1281-snap-gene-3.46, maker-scaffold12818-snap-gene-0.36, maker-scaffold1282-augustus-gene-0.24, maker-scaffold1282-augustus-gene-1.37, maker-scaffold1282-snap-gene-1.39, maker-scaffold1285-augustus-gene-0.28, maker-scaffold12869-augustus-gene-0.14, maker-scaffold12876-augustus-gene-0.20, maker-scaffold1288-augustus-gene-0.24, maker-scaffold12892-snap-gene-0.44, maker-scaffold12901-snap-gene-0.7,
maker-scaffold12918-augustus-gene-0.5, maker-scaffold1292-snap-gene-2.21, maker-scaffold1293-augustus-gene-0.38, maker-scaffold1293-augustus-gene-0.41, maker-scaffold12935-augustus-gene-0.21, maker-scaffold12946-augustus-gene-0.22, maker-scaffold1297-augustus-gene-0.39, maker-scaffold1297-snap-gene-0.56, maker-scaffold130-augustus-gene-4.9, maker-scaffold130-snap-gene-4.14, maker-scaffold1301-snap-gene-0.43, maker-scaffold1303-snap-gene-0.40, maker-scaffold13036-snap-gene-0.6, maker-scaffold1304-snap-gene-0.42, maker-scaffold1304-snap-gene-1.53, maker-scaffold13043-augustus-gene-0.4, maker-scaffold1305-augustus-gene-1.18, maker-scaffold1305-snap-gene-0.41, maker-scaffold1309-augustus-gene-2.39, maker-scaffold1309-augustus-gene-2.40, maker-scaffold1309-augustus-gene-2.45, maker-scaffold1309-snap-gene-1.33, maker-scaffold1309-snap-gene-2.51, maker-scaffold1313-augustus-gene-1.34, maker-scaffold1313-snap-gene-0.49,
maker-scaffold1313-snap-gene-1.46, maker-scaffold1314-augustus-gene-3.45, maker-scaffold1314-augustus-gene-4.38, maker-scaffold1314-augustus-gene-4.46, maker-scaffold1314-snap-gene-2.47, maker-scaffold1316-augustus-gene-1.36, maker-scaffold1316-snap-gene-0.46, maker-scaffold1316-snap-gene-1.50, maker-scaffold1317-snap-gene-1.24, maker-scaffold13217-augustus-gene-0.17, maker-scaffold1322-snap-gene-0.46, maker-scaffold13239-augustus-gene-0.25, maker-scaffold1325-augustus-gene-1.40, maker-scaffold1325-augustus-gene-2.6, maker-scaffold1326-snap-gene-0.37, maker-scaffold1326-snap-gene-0.38, maker-scaffold1327-augustus-gene-1.31, maker-scaffold1327-augustus-gene-5.39, maker-scaffold1327-snap-gene-4.53, maker-scaffold1327-snap-gene-4.56, maker-scaffold1327-snap-gene-4.57, maker-scaffold13282-snap-gene-0.12, maker-scaffold1329-augustus-gene-0.31, maker-scaffold133-augustus-gene-1.19, maker-scaffold13316-snap-gene-0.4,
maker-scaffold1334-snap-gene-0.58, maker-scaffold13382-augustus-gene-0.10, maker-scaffold13382-augustus-gene-0.9, maker-scaffold13385-snap-gene-0.13, maker-scaffold1341-augustus-gene-0.26, maker-scaffold1342-snap-gene-0.25, maker-scaffold1344-snap-gene-0.40, maker-scaffold1346-augustus-gene-4.16, maker-scaffold1346-snap-gene-0.57, maker-scaffold1349-snap-gene-0.42, maker-scaffold13491-snap-gene-0.1, maker-scaffold135-snap-gene-1.45, maker-scaffold13540-snap-gene-0.3, maker-scaffold1355-snap-gene-0.43, maker-scaffold13580-snap-gene-0.3, maker-scaffold13581-snap-gene-0.9, maker-scaffold13588-snap-gene-0.25, maker-scaffold136-snap-gene-1.13, maker-scaffold1360-snap-gene-0.25, maker-scaffold1360-snap-gene-1.32, maker-scaffold1361-augustus-gene-1.44, maker-scaffold1361-augustus-gene-1.49, maker-scaffold1361-snap-gene-1.55, maker-scaffold1361-snap-gene-2.30, maker-scaffold1361-snap-gene-2.32,
maker-scaffold1364-snap-gene-0.36, maker-scaffold1365-augustus-gene-2.29, maker-scaffold1365-snap-gene-1.56, maker-scaffold1365-snap-gene-1.57, maker-scaffold1365-snap-gene-1.60, maker-scaffold13671-augustus-gene-0.9, maker-scaffold137-snap-gene-0.37, maker-scaffold1370-snap-gene-0.21, maker-scaffold13716-snap-gene-0.10, maker-scaffold1372-augustus-gene-2.6, maker-scaffold1372-snap-gene-0.34, maker-scaffold1373-augustus-gene-0.20, maker-scaffold13740-snap-gene-0.20, maker-scaffold1375-snap-gene-0.17, maker-scaffold1375-snap-gene-0.19, maker-scaffold1376-augustus-gene-1.29, maker-scaffold1376-augustus-gene-1.31, maker-scaffold138-snap-gene-0.54, maker-scaffold13803-augustus-gene-0.25, maker-scaffold13836-augustus-gene-0.3, maker-scaffold1384-augustus-gene-0.21, maker-scaffold1384-snap-gene-0.22, maker-scaffold1387-augustus-gene-0.32, maker-scaffold1387-snap-gene-0.44, maker-scaffold1387-snap-gene-0.45,
maker-scaffold1388-snap-gene-0.27, maker-scaffold1389-augustus-gene-0.36, maker-scaffold1389-snap-gene-0.42, maker-scaffold13892-augustus-gene-0.35, maker-scaffold13894-augustus-gene-0.12, maker-scaffold13916-snap-gene-0.12, maker-scaffold140-augustus-gene-0.35, maker-scaffold1400-snap-gene-0.41, maker-scaffold1402-augustus-gene-0.41, maker-scaffold1402-augustus-gene-1.32, maker-scaffold1402-snap-gene-0.45, maker-scaffold1402-snap-gene-1.37, maker-scaffold1405-augustus-gene-1.45, maker-scaffold1405-augustus-gene-1.48, maker-scaffold1405-snap-gene-1.55, maker-scaffold141-augustus-gene-0.31, maker-scaffold1416-augustus-gene-0.35, maker-scaffold1418-snap-gene-1.53, maker-scaffold1420-snap-gene-0.35, maker-scaffold1420-snap-gene-0.38, maker-scaffold1421-augustus-gene-0.29, maker-scaffold1422-snap-gene-1.36, maker-scaffold1422-snap-gene-2.17, maker-scaffold14250-augustus-gene-0.7, maker-scaffold1429-augustus-gene-2.40,
maker-scaffold1433-augustus-gene-0.21, maker-scaffold1433-augustus-gene-3.28, maker-scaffold1433-snap-gene-3.34, maker-scaffold14415-augustus-gene-0.12, maker-scaffold1452-snap-gene-0.52, maker-scaffold1454-augustus-gene-0.14, maker-scaffold14542-augustus-gene-0.2, maker-scaffold1456-augustus-gene-2.31, maker-scaffold146-augustus-gene-0.36, maker-scaffold146-snap-gene-0.40, maker-scaffold146-snap-gene-0.42, maker-scaffold14600-augustus-gene-0.18, maker-scaffold14600-augustus-gene-0.19, maker-scaffold14600-snap-gene-0.25, maker-scaffold14618-snap-gene-0.28, maker-scaffold1464-augustus-gene-0.46, maker-scaffold1464-augustus-gene-0.50, maker-scaffold14670-snap-gene-0.29, maker-scaffold14719-augustus-gene-0.14, maker-scaffold1474-snap-gene-0.19, maker-scaffold14756-snap-gene-0.6, maker-scaffold1476-augustus-gene-0.37, maker-scaffold1476-augustus-gene-0.38, maker-scaffold1476-augustus-gene-1.39, maker-scaffold1477-augustus-gene-0.22,
maker-scaffold1477-snap-gene-0.27, maker-scaffold14816-snap-gene-0.24, maker-scaffold1489-augustus-gene-0.32, maker-scaffold149-snap-gene-2.38, maker-scaffold1490-augustus-gene-0.30, maker-scaffold1491-augustus-gene-1.14, maker-scaffold1494-augustus-gene-0.18, maker-scaffold150-augustus-gene-0.28, maker-scaffold1502-augustus-gene-0.23, maker-scaffold15022-snap-gene-0.14, maker-scaffold15035-augustus-gene-0.6, maker-scaffold1504-augustus-gene-0.27, maker-scaffold1505-snap-gene-0.14, maker-scaffold1506-augustus-gene-1.8, maker-scaffold1508-augustus-gene-1.38, maker-scaffold1508-snap-gene-0.28, maker-scaffold1508-snap-gene-1.52, maker-scaffold1514-augustus-gene-0.33, maker-scaffold1515-augustus-gene-0.27, maker-scaffold1515-augustus-gene-0.28, maker-scaffold1515-augustus-gene-1.18, maker-scaffold1515-snap-gene-1.22, maker-scaffold1515-snap-gene-1.27, maker-scaffold15174-snap-gene-0.21, maker-scaffold1526-snap-gene-0.10,
maker-scaffold1528-snap-gene-1.5, maker-scaffold1532-snap-gene-0.26, maker-scaffold1532-snap-gene-0.27, maker-scaffold15326-augustus-gene-0.22, maker-scaffold1533-snap-gene-0.23, maker-scaffold1534-augustus-gene-0.13, maker-scaffold1535-snap-gene-1.54, maker-scaffold1535-snap-gene-1.56, maker-scaffold1536-augustus-gene-1.36, maker-scaffold1536-augustus-gene-1.38, maker-scaffold1536-snap-gene-1.44, maker-scaffold1536-snap-gene-2.53, maker-scaffold15428-snap-gene-0.12, maker-scaffold1543-augustus-gene-0.36, maker-scaffold1543-snap-gene-0.49, maker-scaffold1543-snap-gene-1.18, maker-scaffold15498-snap-gene-0.2, maker-scaffold15530-augustus-gene-0.9, maker-scaffold1561-snap-gene-0.40, maker-scaffold15659-snap-gene-0.15, maker-scaffold15688-augustus-gene-0.9, maker-scaffold1569-augustus-gene-0.17, maker-scaffold157-snap-gene-1.19, maker-scaffold1570-augustus-gene-0.36, maker-scaffold1573-snap-gene-1.29,
maker-scaffold15732-snap-gene-0.21, maker-scaffold15752-snap-gene-0.14, maker-scaffold1576-augustus-gene-0.47, maker-scaffold1576-snap-gene-0.56, maker-scaffold1577-augustus-gene-1.36, maker-scaffold1577-snap-gene-0.36, maker-scaffold158-snap-gene-0.6, maker-scaffold1580-snap-gene-1.46, maker-scaffold15813-augustus-gene-0.14, maker-scaffold15813-snap-gene-0.20, maker-scaffold15819-snap-gene-0.13, maker-scaffold1582-augustus-gene-0.16, maker-scaffold15847-snap-gene-0.31, maker-scaffold15879-augustus-gene-0.11, maker-scaffold15897-snap-gene-0.5, maker-scaffold159-augustus-gene-1.51, maker-scaffold15907-augustus-gene-0.10, maker-scaffold15919-snap-gene-0.18, maker-scaffold15925-snap-gene-0.8, maker-scaffold1595-augustus-gene-0.25, maker-scaffold1595-augustus-gene-1.19, maker-scaffold1595-augustus-gene-2.23, maker-scaffold1595-snap-gene-1.20, maker-scaffold1596-augustus-gene-2.35, maker-scaffold1596-snap-gene-0.37,
maker-scaffold1596-snap-gene-1.54, maker-scaffold1596-snap-gene-2.37, maker-scaffold1597-snap-gene-1.42, maker-scaffold1599-snap-gene-0.28, maker-scaffold16029-snap-gene-0.20, maker-scaffold1604-augustus-gene-1.35, maker-scaffold16049-snap-gene-0.11, maker-scaffold16049-snap-gene-0.12, maker-scaffold16056-augustus-gene-0.14, maker-scaffold1607-augustus-gene-0.36, maker-scaffold1607-snap-gene-0.48, maker-scaffold1609-augustus-gene-0.29, maker-scaffold1609-snap-gene-1.8, maker-scaffold1611-snap-gene-0.34, maker-scaffold16117-snap-gene-0.2, maker-scaffold1614-augustus-gene-1.34, maker-scaffold1614-snap-gene-2.23, maker-scaffold1614-snap-gene-2.25, maker-scaffold16157-augustus-gene-0.9, maker-scaffold1617-snap-gene-1.6, maker-scaffold16173-augustus-gene-0.2, maker-scaffold162-snap-gene-0.30, maker-scaffold1621-snap-gene-1.39, maker-scaffold1628-augustus-gene-1.59, maker-scaffold1628-snap-gene-1.71,
maker-scaffold163-snap-gene-0.13, maker-scaffold16311-augustus-gene-0.4, maker-scaffold1632-snap-gene-0.43, maker-scaffold1636-snap-gene-0.38, maker-scaffold1639-augustus-gene-0.22, maker-scaffold1639-augustus-gene-1.16, maker-scaffold1639-snap-gene-1.19, maker-scaffold164-snap-gene-0.20, maker-scaffold1642-augustus-gene-0.44, maker-scaffold165-snap-gene-1.48, maker-scaffold165-snap-gene-2.30, maker-scaffold1654-snap-gene-0.36, maker-scaffold16582-snap-gene-0.17, maker-scaffold16592-snap-gene-0.17, maker-scaffold166-snap-gene-0.34, maker-scaffold166-snap-gene-0.35, maker-scaffold166-snap-gene-1.34, maker-scaffold1664-augustus-gene-0.47, maker-scaffold16650-snap-gene-0.1, maker-scaffold1667-augustus-gene-0.39, maker-scaffold1669-snap-gene-1.26, maker-scaffold1669-snap-gene-3.41, maker-scaffold1671-augustus-gene-0.18, maker-scaffold1671-augustus-gene-1.38, maker-scaffold1672-augustus-gene-1.28,
maker-scaffold1673-snap-gene-0.66, maker-scaffold1676-augustus-gene-1.30, maker-scaffold1677-snap-gene-0.21, maker-scaffold1678-augustus-gene-0.20, maker-scaffold16809-snap-gene-0.22, maker-scaffold1684-snap-gene-0.10, maker-scaffold16862-augustus-gene-0.10, maker-scaffold1687-snap-gene-0.24, maker-scaffold1687-snap-gene-2.16, maker-scaffold16948-augustus-gene-0.6, maker-scaffold1697-snap-gene-0.37, maker-scaffold1698-snap-gene-0.43, maker-scaffold17-augustus-gene-1.41, maker-scaffold17-augustus-gene-1.44, maker-scaffold17-snap-gene-1.49, maker-scaffold17-snap-gene-1.55, maker-scaffold170-snap-gene-0.38, maker-scaffold1701-augustus-gene-2.32, maker-scaffold1702-snap-gene-0.38, maker-scaffold171-snap-gene-1.61, maker-scaffold1710-augustus-gene-2.18, maker-scaffold1710-snap-gene-2.22, maker-scaffold1711-snap-gene-0.6, maker-scaffold17126-augustus-gene-0.9, maker-scaffold1719-snap-gene-2.22,
maker-scaffold172-augustus-gene-1.18, maker-scaffold1720-snap-gene-0.35, maker-scaffold1721-snap-gene-0.8, maker-scaffold1726-snap-gene-0.29, maker-scaffold1727-snap-gene-0.41, maker-scaffold1728-augustus-gene-0.37, maker-scaffold1728-snap-gene-0.42, maker-scaffold1728-snap-gene-1.38, maker-scaffold173-snap-gene-0.28, maker-scaffold1732-snap-gene-0.50, maker-scaffold1733-snap-gene-1.24, maker-scaffold1734-snap-gene-0.38, maker-scaffold17343-augustus-gene-0.4, maker-scaffold174-augustus-gene-0.26, maker-scaffold174-augustus-gene-0.27, maker-scaffold174-augustus-gene-0.28, maker-scaffold1740-snap-gene-0.36, maker-scaffold1749-augustus-gene-1.29, maker-scaffold1749-augustus-gene-1.32, maker-scaffold17499-snap-gene-0.13, maker-scaffold1750-augustus-gene-1.35, maker-scaffold1750-augustus-gene-2.28, maker-scaffold1750-augustus-gene-2.29, maker-scaffold1750-snap-gene-1.40, maker-scaffold1753-snap-gene-0.36,
maker-scaffold1753-snap-gene-0.38, maker-scaffold17554-snap-gene-0.3, maker-scaffold1757-augustus-gene-1.46, maker-scaffold1757-augustus-gene-1.47, maker-scaffold1758-augustus-gene-3.33, maker-scaffold1758-snap-gene-0.23, maker-scaffold1758-snap-gene-2.33, maker-scaffold1761-augustus-gene-1.37, maker-scaffold1761-snap-gene-0.27, maker-scaffold1769-augustus-gene-0.25, maker-scaffold17692-augustus-gene-0.11, maker-scaffold17692-augustus-gene-0.14, maker-scaffold1770-augustus-gene-1.35, maker-scaffold1770-snap-gene-2.28, maker-scaffold17726-snap-gene-0.3, maker-scaffold17777-augustus-gene-0.3, maker-scaffold1782-snap-gene-0.33, maker-scaffold17919-augustus-gene-0.8, maker-scaffold1794-snap-gene-0.36, maker-scaffold1794-snap-gene-0.37, maker-scaffold1794-snap-gene-0.40, maker-scaffold1795-snap-gene-1.47, maker-scaffold1795-snap-gene-1.53, maker-scaffold1795-snap-gene-2.50, maker-scaffold1798-snap-gene-0.52,
maker-scaffold1798-snap-gene-0.53, maker-scaffold18-snap-gene-0.27, maker-scaffold18-snap-gene-0.28, maker-scaffold1800-augustus-gene-0.23, maker-scaffold1801-augustus-gene-0.24, maker-scaffold1801-augustus-gene-0.25, maker-scaffold1807-snap-gene-0.8, maker-scaffold1808-augustus-gene-1.25, maker-scaffold1809-augustus-gene-0.33, maker-scaffold181-augustus-gene-3.37, maker-scaffold181-snap-gene-1.67, maker-scaffold1810-augustus-gene-0.17, maker-scaffold1811-snap-gene-0.30, maker-scaffold1813-augustus-gene-0.31, maker-scaffold1813-augustus-gene-1.26, maker-scaffold1813-snap-gene-0.36, maker-scaffold1815-augustus-gene-0.36, maker-scaffold18164-snap-gene-0.9, maker-scaffold18173-snap-gene-0.19, maker-scaffold1820-snap-gene-0.45, maker-scaffold1820-snap-gene-0.49, maker-scaffold1820-snap-gene-0.51, maker-scaffold1822-augustus-gene-1.36, maker-scaffold1822-snap-gene-1.57, maker-scaffold1823-augustus-gene-1.23,
maker-scaffold18230-snap-gene-0.2, maker-scaffold1824-snap-gene-0.49, maker-scaffold1824-snap-gene-0.57, maker-scaffold1824-snap-gene-0.59, maker-scaffold18316-augustus-gene-0.4, maker-scaffold1832-snap-gene-1.44, maker-scaffold18353-augustus-gene-0.4, maker-scaffold18390-augustus-gene-0.8, maker-scaffold184-snap-gene-1.29, maker-scaffold1848-augustus-gene-0.14, maker-scaffold1848-augustus-gene-0.15, maker-scaffold1849-snap-gene-1.50, maker-scaffold185-augustus-gene-0.7, maker-scaffold1850-snap-gene-1.47, maker-scaffold1850-snap-gene-1.53, maker-scaffold1851-snap-gene-0.37, maker-scaffold1853-snap-gene-0.33, maker-scaffold18579-augustus-gene-0.2, maker-scaffold1859-augustus-gene-1.37, maker-scaffold186-snap-gene-1.6, maker-scaffold1860-augustus-gene-0.34, maker-scaffold1867-snap-gene-0.42, maker-scaffold1867-snap-gene-0.47, maker-scaffold1868-snap-gene-0.7, maker-scaffold1869-augustus-gene-0.19,
maker-scaffold1871-snap-gene-0.15, maker-scaffold1872-augustus-gene-0.31, maker-scaffold1877-snap-gene-0.21, maker-scaffold1884-snap-gene-0.22, maker-scaffold1886-augustus-gene-1.38, maker-scaffold1886-snap-gene-0.42, maker-scaffold1886-snap-gene-1.54, maker-scaffold1889-augustus-gene-1.25, maker-scaffold1892-snap-gene-2.14, maker-scaffold18923-augustus-gene-0.6, maker-scaffold1894-augustus-gene-1.31, maker-scaffold1894-snap-gene-0.42, maker-scaffold1894-snap-gene-0.43, maker-scaffold1894-snap-gene-0.49, maker-scaffold1898-augustus-gene-0.40, maker-scaffold1898-snap-gene-0.47, maker-scaffold1898-snap-gene-0.51, maker-scaffold19-snap-gene-1.19, maker-scaffold190-augustus-gene-2.29, maker-scaffold190-snap-gene-3.22, maker-scaffold19013-augustus-gene-0.7, maker-scaffold1902-augustus-gene-0.32, maker-scaffold1902-augustus-gene-0.33, maker-scaffold1903-snap-gene-0.26, maker-scaffold1905-snap-gene-0.47,
maker-scaffold1906-augustus-gene-1.40, maker-scaffold1906-augustus-gene-1.41, maker-scaffold1906-augustus-gene-2.39, maker-scaffold19120-augustus-gene-0.9, maker-scaffold1913-snap-gene-1.54, maker-scaffold19144-augustus-gene-0.6, maker-scaffold1915-augustus-gene-0.27, maker-scaffold1915-augustus-gene-0.29, maker-scaffold1915-augustus-gene-1.42, maker-scaffold1918-snap-gene-0.32, maker-scaffold1919-snap-gene-1.25, maker-scaffold193-augustus-gene-0.30, maker-scaffold1930-snap-gene-0.18, maker-scaffold19303-snap-gene-0.15, maker-scaffold1931-augustus-gene-0.41, maker-scaffold1931-snap-gene-0.42, maker-scaffold1932-snap-gene-0.39, maker-scaffold1934-augustus-gene-0.43, maker-scaffold1935-snap-gene-2.8, maker-scaffold19356-augustus-gene-0.3, maker-scaffold19358-augustus-gene-0.2, maker-scaffold1940-augustus-gene-1.16, maker-scaffold19442-augustus-gene-0.10, maker-scaffold1945-augustus-gene-0.33, maker-scaffold1945-snap-gene-0.41,
maker-scaffold1946-snap-gene-0.46, maker-scaffold1946-snap-gene-1.66, maker-scaffold19468-augustus-gene-0.4, maker-scaffold1949-augustus-gene-0.21, maker-scaffold1949-snap-gene-0.29, maker-scaffold1951-augustus-gene-0.30, maker-scaffold1952-snap-gene-0.46, maker-scaffold1957-snap-gene-0.18, maker-scaffold196-snap-gene-1.32, maker-scaffold1960-snap-gene-1.31, maker-scaffold1960-snap-gene-2.22, maker-scaffold1962-augustus-gene-0.42, maker-scaffold1962-snap-gene-1.9, maker-scaffold19669-augustus-gene-0.12, maker-scaffold19718-snap-gene-0.7, maker-scaffold1973-augustus-gene-1.36, maker-scaffold1976-augustus-gene-1.32, maker-scaffold1976-snap-gene-0.26, maker-scaffold1979-augustus-gene-0.33, maker-scaffold1979-augustus-gene-1.23, maker-scaffold1980-augustus-gene-0.30, maker-scaffold1981-augustus-gene-1.20, maker-scaffold1985-snap-gene-1.26, maker-scaffold1991-augustus-gene-0.11, maker-scaffold1993-augustus-gene-0.32,
maker-scaffold1994-augustus-gene-0.33, maker-scaffold1994-augustus-gene-1.42, maker-scaffold1994-snap-gene-0.44, maker-scaffold1995-snap-gene-0.36, maker-scaffold1996-snap-gene-0.30, maker-scaffold1996-snap-gene-1.46, maker-scaffold2-snap-gene-2.38, maker-scaffold20-snap-gene-0.26, maker-scaffold200-snap-gene-0.39, maker-scaffold2003-snap-gene-2.43, maker-scaffold2004-augustus-gene-1.25, maker-scaffold2004-snap-gene-0.47, maker-scaffold2005-snap-gene-0.16, maker-scaffold20156-augustus-gene-0.6, maker-scaffold2018-augustus-gene-1.32, maker-scaffold2018-snap-gene-1.49, maker-scaffold2019-augustus-gene-1.16, maker-scaffold202-augustus-gene-0.27, maker-scaffold202-augustus-gene-3.35, maker-scaffold2021-augustus-gene-1.35, maker-scaffold2024-snap-gene-0.21, maker-scaffold2024-snap-gene-0.22, maker-scaffold2025-augustus-gene-0.29, maker-scaffold2025-augustus-gene-3.33, maker-scaffold2025-snap-gene-1.58,
maker-scaffold2025-snap-gene-2.46, maker-scaffold2028-augustus-gene-2.25, maker-scaffold2028-snap-gene-0.30, maker-scaffold2028-snap-gene-2.36, maker-scaffold203-augustus-gene-0.30, maker-scaffold203-snap-gene-0.38, maker-scaffold2033-augustus-gene-0.37, maker-scaffold2036-snap-gene-0.20, maker-scaffold2039-augustus-gene-0.3, maker-scaffold204-snap-gene-1.25, maker-scaffold2042-augustus-gene-0.36, maker-scaffold2042-augustus-gene-0.40, maker-scaffold2042-snap-gene-0.43, maker-scaffold2042-snap-gene-2.42, maker-scaffold2042-snap-gene-2.46, maker-scaffold2045-snap-gene-1.39, maker-scaffold2046-augustus-gene-0.27, maker-scaffold2046-snap-gene-0.40, maker-scaffold205-augustus-gene-0.9, maker-scaffold2052-snap-gene-0.44, maker-scaffold2053-snap-gene-0.37, maker-scaffold2055-snap-gene-0.44, maker-scaffold2056-augustus-gene-0.33, maker-scaffold2056-snap-gene-0.38, maker-scaffold20614-snap-gene-0.11,
maker-scaffold2063-augustus-gene-1.33, maker-scaffold2063-snap-gene-0.19, maker-scaffold2063-snap-gene-1.34, maker-scaffold2066-augustus-gene-0.42, maker-scaffold2066-augustus-gene-1.17, maker-scaffold2066-snap-gene-0.45, maker-scaffold2067-augustus-gene-1.31, maker-scaffold2067-snap-gene-1.34, maker-scaffold2070-snap-gene-0.46, maker-scaffold2071-augustus-gene-1.34, maker-scaffold2071-augustus-gene-1.40, maker-scaffold2071-augustus-gene-2.33, maker-scaffold2073-augustus-gene-0.27, maker-scaffold2074-snap-gene-2.47, maker-scaffold2074-snap-gene-2.52, maker-scaffold2074-snap-gene-3.43, maker-scaffold2079-augustus-gene-0.32, maker-scaffold20812-snap-gene-0.5, maker-scaffold2083-snap-gene-0.8, maker-scaffold2085-snap-gene-1.39, maker-scaffold2086-snap-gene-0.33, maker-scaffold2088-snap-gene-0.35, maker-scaffold209-augustus-gene-0.27, maker-scaffold2091-snap-gene-0.14, maker-scaffold2092-augustus-gene-0.29,
maker-scaffold2092-augustus-gene-1.19, maker-scaffold2092-augustus-gene-1.21, maker-scaffold2092-snap-gene-0.33, maker-scaffold2093-snap-gene-0.25, maker-scaffold2097-snap-gene-0.29, maker-scaffold2098-snap-gene-0.35, maker-scaffold21-augustus-gene-2.32, maker-scaffold21-augustus-gene-2.38, maker-scaffold21-snap-gene-4.60, maker-scaffold2107-augustus-gene-1.13, maker-scaffold2107-snap-gene-0.29, maker-scaffold2109-augustus-gene-0.5, maker-scaffold2112-augustus-gene-1.32, maker-scaffold2112-augustus-gene-2.30, maker-scaffold2112-snap-gene-1.36, maker-scaffold2112-snap-gene-2.34, maker-scaffold2112-snap-gene-3.29, maker-scaffold2113-augustus-gene-0.31, maker-scaffold2113-snap-gene-0.47, maker-scaffold2113-snap-gene-1.23, maker-scaffold2116-augustus-gene-1.23, maker-scaffold2117-snap-gene-0.29, maker-scaffold2118-augustus-gene-1.28, maker-scaffold212-snap-gene-1.34, maker-scaffold212-snap-gene-1.35,
maker-scaffold2121-snap-gene-0.29, maker-scaffold2125-augustus-gene-0.8, maker-scaffold2130-augustus-gene-2.24, maker-scaffold2130-snap-gene-3.33, maker-scaffold2131-augustus-gene-0.19, maker-scaffold2138-augustus-gene-0.26, maker-scaffold2138-augustus-gene-1.29, maker-scaffold214-augustus-gene-0.31, maker-scaffold21433-augustus-gene-0.7, maker-scaffold2145-snap-gene-0.21, maker-scaffold2152-snap-gene-0.30, maker-scaffold2153-augustus-gene-0.21, maker-scaffold2153-snap-gene-1.61, maker-scaffold21530-snap-gene-0.6, maker-scaffold2155-augustus-gene-1.36, maker-scaffold2155-augustus-gene-2.29, maker-scaffold2161-snap-gene-0.41, maker-scaffold2161-snap-gene-0.46, maker-scaffold2161-snap-gene-1.33, maker-scaffold2163-augustus-gene-0.27, maker-scaffold2163-augustus-gene-1.47, maker-scaffold2163-snap-gene-1.49, maker-scaffold21638-snap-gene-0.5, maker-scaffold2165-snap-gene-0.39, maker-scaffold2165-snap-gene-1.39
